Organism: Durio zibethinus
Source: MapMan bin assignment (PLAZA 5.0)

Geranylgeranyltransferase (RGT) complex (3):
Duzib147G0190, Duzib052G0913, Duzib093G1710

GDP-dissociation inhibitor (3):
Duzib248G0206, Duzib093G2054, Duzib132G1018

Displacement factor (GDF) activities (23):
Duzib052G0099, Duzib093G0116, Duzib093G0287, Duzib093G0571, Duzib106G1936, Duzib114G0277, Duzib128G0324, Duzib128G0484, Duzib128G0628, Duzib128G0992, Duzib128G1442, Duzib150G0900, Duzib151G0419, Duzib160G0560, Duzib170G0149, Duzib177G1035, Duzib187G1290, Duzib192G0560, Duzib211G0596, Duzib213G0204, Duzib213G0714, Duzib235G1330, Duzib268G1416

MapMan bin: Vesicle trafficking > post-Golgi trafficking > vesicle tethering > RAB-GTPase membrane association
Identifier: 22.3.4.4
Parent bin: Vesicle trafficking > post-Golgi trafficking > vesicle tethering
Child terms with annotated genes: Vesicle trafficking > post-Golgi trafficking > vesicle tethering > RAB-GTPase membrane association > RAB-GTPase geranylgeranyltransferase (RGT) complex (3); Vesicle trafficking > post-Golgi trafficking > vesicle tethering > RAB-GTPase membrane association > RAB-GTPase GDP-dissociation inhibitor (RAB-GDI) (3); Vesicle trafficking > post-Golgi trafficking > vesicle tethering > RAB-GTPase membrane association > RAB-GDI displacement factor (GDF) activities (23)
